Pathway: Methane metabolism - Imperialibacter sp. tig00000051
KEGG pathway imp00680
Organism: Imperialibacter sp. tig00000051 (Prokaryotes > Bacteria > Bacteroidota > Imperialibacter)
Projected from a reference pathway through KEGG orthologs, so not all of it need apply to this organism.
Only part of this genome's gene assignments is listed here.
Class: Metabolism > Energy metabolism

Methane is metabolized principally by methanotrophs and methanogens in the global carbon cycle. Methanotrophs consume methane as the only source of carbon, while methanogens produce methane as a metabolic byproduct. Methylotrophs, which are microorganisms that can obtain energy for growth by oxidizing one-carbon compounds, such as methanol and methane, are situated between methanotrophs and methanogens. Methanogens can obtain energy for growth by converting a limited number of substrates to methane under anaerobic conditions. Three types of methanogenic pathways are known: CO2 to methane, methanol to methane, and acetate to methane. Methanogens use 2-mercaptoethanesulfonate (CoM; coenzyme M) as the terminal methyl carrier in methanogenesis and have four enzymes for CoM biosynthesis. Coenzyme B-Coenzyme M heterodisulfide reductase (Hdr), requiring for the final reaction steps of methanogenic pathway, is divided into two types: cytoplasmic HdrABC in most methanogens and membrane-bound HdrED in Methanosarcina species. In methanotrophs and methyltrophs methane is oxidized to form formaldehyde, which is at the diverging point for further oxidation to CO2 for energy source and assimilation for biosynthesis. There are three pathways that convert formaldehyde to C2 or C3 compounds: serine pathway, ribulose monophosphate pathway, and xylulose monophosphate pathway. The first two pathways are found in prokaryotes and the third is found in yeast. As a special case of methylotrophs, various amines can be used as carbon sources in trimethylamine metabolism.

Formaldehyde assimilation, serine pathway (module M00346, partly present):
1. Glycine => L-Serine. 5,10-Methylenetetrahydrofolate + Glycine + H2O <=> Tetrahydrofolate + L-Serine (R00945, EC 2.1.2.1). Catalysed by glycine hydroxymethyltransferase: glyA (ACMVP2_10210).
2. L-Serine => Hydroxypyruvate. Reaction R00588.
3. Hydroxypyruvate => D-Glycerate. D-Glycerate + NAD+ <=> Hydroxypyruvate + NADH + H+ (R01388, EC 1.1.1.29). Catalysed by glycerate dehydrogenase: ACMVP2_14980.
4. D-Glycerate => 2-Phospho-D-glycerate. Reaction R08572.
5. 2-Phospho-D-glycerate <=> Phosphoenolpyruvate. 2-Phospho-D-glycerate <=> Phosphoenolpyruvate + H2O (R00658, EC 4.2.1.11). Catalysed by enolase 1/2/3: eno (ACMVP2_05105).
6. Phosphoenolpyruvate => Oxaloacetate. Orthophosphate + Oxaloacetate <=> H2O + Phosphoenolpyruvate + CO2 (R00345, EC 4.1.1.31). Catalysed by phosphoenolpyruvate carboxylase: ACMVP2_14275.
7. Oxaloacetate => (S)-Malate. (S)-Malate + NAD+ <=> Oxaloacetate + NADH + H+ (R00342, EC 1.1.1.37). Catalysed by malate dehydrogenase: mdh (ACMVP2_00400).
8. (S)-Malate => L-Malyl-CoA. Reaction R01256.
9. L-Malyl-CoA => Glyoxylate. Reaction R00473.
10. Glyoxylate => Glycine. Reaction R00588.

Formaldehyde assimilation, xylulose monophosphate pathway (module M00344, partly present):
1. Formaldehyde => Glycerone. Reaction R01440.
2. Glycerone => Glycerone phosphate. Reaction R01011.
3. Glycerone phosphate <=> D-Fructose 1,6-bisphosphate. D-Fructose 1,6-bisphosphate <=> Glycerone phosphate + D-Glyceraldehyde 3-phosphate (R01068, EC 4.1.2.13). Catalysed by fructose-bisphosphate aldolase, class II: fbaA (ACMVP2_28175).
4. D-Fructose 1,6-bisphosphate => D-Fructose 6-phosphate. D-Fructose 1,6-bisphosphate + H2O <=> D-Fructose 6-phosphate + Orthophosphate (R00762, EC 3.1.3.11). Catalysed by fructose-1,6-bisphosphatase I: fbp (ACMVP2_20900).

Further reactions:
- Acetate <=> Acetyl-CoA. ATP + Acetate + CoA <=> AMP + Diphosphate + Acetyl-CoA (R00235, EC 6.2.1.1). Catalysed by acetyl-CoA synthetase: acs (ACMVP2_13180).
- (2R)-3-Sulfolactate => 3-Sulfopyruvate. (2R)-3-Sulfolactate + NAD+ <=> 3-Sulfopyruvate + NADH + H+ (R07136, EC 1.1.1.37). Catalysed by malate dehydrogenase: mdh.
- D-Fructose 6-phosphate => D-Fructose 1,6-bisphosphate. ATP + D-Fructose 6-phosphate <=> ADP + D-Fructose 1,6-bisphosphate (R00756, EC 2.7.1.11). Catalysed by 6-phosphofructokinase 1: pfkA (ACMVP2_04225); ATP-dependent phosphofructokinase / diphosphate-dependent phosphofructokinase: ACMVP2_24170.
- 3-Phospho-D-glycerate => 3-Phosphonooxypyruvate. 3-Phospho-D-glycerate + NAD+ <=> 3-Phosphonooxypyruvate + NADH + H+ (R01513, EC 1.1.1.95). Catalysed by D-3-phosphoglycerate dehydrogenase / 2-oxoglutarate reductase: ACMVP2_02305.
- L-Serine => 5,10-Methylenetetrahydromethanopterin. L-Serine + 5,6,7,8-Tetrahydromethanopterin <=> 5,10-Methylenetetrahydromethanopterin + Glycine + H2O (R09099, EC 2.1.2.1). Catalysed by glycine hydroxymethyltransferase: glyA.
- 2-Phospho-D-glycerate <=> 3-Phospho-D-glycerate (R01518, EC 5.4.2.12). Catalysed by 2,3-bisphosphoglycerate-independent phosphoglycerate mutase: gpmI (ACMVP2_12305).
